A KEGG organism pathway
Organism: Lonsdalea britannica (Prokaryotes > Bacteria > Enterobacteria > Lonsdalea)
The steps and any description are KEGG's general ones. This genome's genes are matched to them by orthology.

Reaction sequence 1
1) alpha-D-Glucose => alpha-D-Glucose 6-phosphate. ATP + alpha-D-Glucose <=> ADP + alpha-D-Glucose 6-phosphate (R01786, EC 2.7.1.2). Catalysed by glucokinase: CKQ53_05455.
2) alpha-D-Glucose 6-phosphate <=> D-Fructose 6-phosphate (R13199, EC 5.3.1.9). Catalysed by glucose-6-phosphate isomerase: CKQ53_03285.
3) D-Fructose 6-phosphate => D-Fructose 1,6-bisphosphate. ATP + D-Fructose 6-phosphate <=> ADP + D-Fructose 1,6-bisphosphate (R00756, EC 2.7.1.11). Catalysed by 6-phosphofructokinase 1: pfkA (CKQ53_04460), CKQ53_08845.
4) D-Fructose 1,6-bisphosphate <=> Glycerone phosphate + D-Glyceraldehyde 3-phosphate (R01068, EC 4.1.2.13). Catalysed by fructose-bisphosphate aldolase, class II: CKQ53_02910.
5) Glycerone phosphate <=> D-Glyceraldehyde 3-phosphate. D-Glyceraldehyde 3-phosphate <=> Glycerone phosphate (R01015, EC 5.3.1.1). Catalysed by triosephosphate isomerase (TIM): CKQ53_04445.
6) D-Glyceraldehyde 3-phosphate <=> 3-Phospho-D-glyceroyl phosphate. D-Glyceraldehyde 3-phosphate + Orthophosphate + NAD+ <=> 3-Phospho-D-glyceroyl phosphate + NADH + H+ (R01061, EC 1.2.1.12). Catalysed by glyceraldehyde 3-phosphate dehydrogenase (phosphorylating): gap (CKQ53_14315).
7) 3-Phospho-D-glyceroyl phosphate <=> 3-Phospho-D-glycerate. ATP + 3-Phospho-D-glycerate <=> ADP + 3-Phospho-D-glyceroyl phosphate (R01512, EC 2.7.2.3). Catalysed by phosphoglycerate kinase: pgk (CKQ53_02915).
8) 3-Phospho-D-glycerate <=> 2-Phospho-D-glycerate. 2-Phospho-D-glycerate <=> 3-Phospho-D-glycerate (R01518, EC 5.4.2.11). Catalysed by 2,3-bisphosphoglycerate-dependent phosphoglycerate mutase: gpmA (CKQ53_10665), gpmA (CKQ53_11730); 2,3-bisphosphoglycerate-dependent phosphoglycerate mutase: CKQ53_02840.
9) 2-Phospho-D-glycerate <=> Phosphoenolpyruvate. 2-Phospho-D-glycerate <=> Phosphoenolpyruvate + H2O (R00658, EC 4.2.1.11). Catalysed by enolase 1/2/3: CKQ53_01820.
10) Phosphoenolpyruvate => Pyruvate. ATP + Pyruvate <=> ADP + Phosphoenolpyruvate (R00200, EC 2.7.1.40). Catalysed by pyruvate kinase: CKQ53_12535, pyk (CKQ53_14840).

Reaction sequence 2
1) Oxaloacetate => Phosphoenolpyruvate. ATP + Oxaloacetate <=> ADP + Phosphoenolpyruvate + CO2 (R00341, EC 4.1.1.49). Catalysed by phosphoenolpyruvate carboxykinase (ATP): pckA (CKQ53_03775).
2) Phosphoenolpyruvate <=> 2-Phospho-D-glycerate. Reaction R00658 (CKQ53_01820), as in step 9 of reaction sequence 1.
3) 2-Phospho-D-glycerate <=> 3-Phospho-D-glycerate. Reaction R01518 (gpmA, CKQ53_02840), as in step 8 of reaction sequence 1.
4) 3-Phospho-D-glycerate <=> 3-Phospho-D-glyceroyl phosphate. Reaction R01512 (pgk), as in step 7 of reaction sequence 1.
5) 3-Phospho-D-glyceroyl phosphate <=> D-Glyceraldehyde 3-phosphate. Reaction R01061 (gap), as in step 6 of reaction sequence 1.
6) D-Glyceraldehyde 3-phosphate <=> Glycerone phosphate. Reaction R01015 (CKQ53_04445), as in step 5 of reaction sequence 1.
7) Glycerone phosphate + D-Glyceraldehyde 3-phosphate <=> D-Fructose 1,6-bisphosphate. Reaction R01068 (CKQ53_02910), as in step 4 of reaction sequence 1.
8) D-Fructose 1,6-bisphosphate => D-Fructose 6-phosphate. D-Fructose 1,6-bisphosphate + H2O <=> D-Fructose 6-phosphate + Orthophosphate (R00762, EC 3.1.3.11). Catalysed by fructose-1,6-bisphosphatase II: glpX (CKQ53_04425).

Reaction sequence 3
1) Pyruvate + Thiamin diphosphate => 2-(alpha-Hydroxyethyl)thiamine diphosphate. Pyruvate + Thiamin diphosphate <=> 2-(alpha-Hydroxyethyl)thiamine diphosphate + CO2 (R00014, EC 1.2.4.1). Catalysed by pyruvate dehydrogenase E1 component: aceE (CKQ53_02325).
2) 2-(alpha-Hydroxyethyl)thiamine diphosphate + Enzyme N6-(lipoyl)lysine <=> [Dihydrolipoyllysine-residue acetyltransferase] S-acetyldihydrolipoyllysine + Thiamin diphosphate (R03270, EC 1.2.4.1). Catalysed by pyruvate dehydrogenase E1 component: aceE.
3) [Dihydrolipoyllysine-residue acetyltransferase] S-acetyldihydrolipoyllysine <=> Acetyl-CoA + Enzyme N6-(dihydrolipoyl)lysine. Acetyl-CoA + Enzyme N6-(dihydrolipoyl)lysine <=> CoA + [Dihydrolipoyllysine-residue acetyltransferase] S-acetyldihydrolipoyllysine (R02569, EC 2.3.1.12). Catalysed by pyruvate dehydrogenase E2 component (dihydrolipoyllysine-residue acetyltransferase): aceF (CKQ53_02320).
- Alternative to steps 1-3: Pyruvate => Acetyl-CoA. Pyruvate + CoA + NAD+ <=> Acetyl-CoA + CO2 + NADH + H+ (R00209, EC 1.2.1.104). Catalysed by pyruvate dehydrogenase E1 component: aceE; dihydrolipoyl dehydrogenase: lpdA (CKQ53_02315); pyruvate dehydrogenase E2 component (dihydrolipoyllysine-residue acetyltransferase): aceF. Alternatively: 2 Reduced ferredoxin + Acetyl-CoA + CO2 + 2 H+ <=> 2 Oxidized ferredoxin + Pyruvate + CoA (R01196, EC 1.2.7.1). Catalysed by pyruvate-ferredoxin/flavodoxin oxidoreductase: nifJ (CKQ53_08415). Alternatively: Pyruvate + CoA + Oxidized flavodoxin <=> Acetyl-CoA + CO2 + Reduced flavodoxin (R10866, EC 1.2.8.1). Catalysed by pyruvate-ferredoxin/flavodoxin oxidoreductase: nifJ.
4) Enzyme N6-(dihydrolipoyl)lysine <=> Enzyme N6-(lipoyl)lysine. Enzyme N6-(dihydrolipoyl)lysine + NAD+ <=> Enzyme N6-(lipoyl)lysine + NADH + H+ (R07618, EC 1.8.1.4). Catalysed by dihydrolipoyl dehydrogenase: lpdA.

Further reactions
- alpha-D-Glucose <=> beta-D-Glucose (R01602, EC 5.1.3.3). Catalysed by aldose 1-epimerase: galM (CKQ53_10670).
- beta-D-Glucose => beta-D-Glucose 6-phosphate. ATP + beta-D-Glucose <=> ADP + beta-D-Glucose 6-phosphate (R01600, EC 2.7.1.2). Catalysed by glucokinase: CKQ53_05455.
- alpha-D-Glucose 6-phosphate <=> beta-D-Glucose 6-phosphate (R02739, EC 5.1.3.15, 5.3.1.9). Catalysed by glucose-6-phosphate 1-epimerase: CKQ53_14320; glucose-6-phosphate isomerase: CKQ53_03285.
- alpha-D-Glucose 6-phosphate <=> beta-D-Fructose 6-phosphate (R02740, EC 5.3.1.9). Catalysed by glucose-6-phosphate isomerase: CKQ53_03285.
- Pyruvate <=> Phosphoenolpyruvate. ATP + Pyruvate + H2O <=> AMP + Phosphoenolpyruvate + Orthophosphate (R00199, EC 2.7.9.2). Catalysed by pyruvate, water dikinase: CKQ53_12470.
- Acetate => Acetyl-CoA. ATP + Acetate + CoA <=> AMP + Diphosphate + Acetyl-CoA (R00235, EC 6.2.1.1). Catalysed by acetyl-CoA synthetase: acs (CKQ53_08395).
- Acetaldehyde <=> Acetate. Acetaldehyde + NADP+ + H2O <=> Acetate + NADPH + H+ (R00711, EC 1.2.1.-). Catalysed by aldehyde dehydrogenase: CKQ53_05600.
- Ethanol <=> Acetaldehyde. Ethanol + NADP+ <=> Acetaldehyde + NADPH + H+ (R00746, EC 1.1.1.2). Catalysed by alcohol dehydrogenase (NADP+): CKQ53_16590.
- Ethanol <=> Acetaldehyde. Ethanol + NAD+ <=> Acetaldehyde + NADH + H+ (R00754, EC 1.1.1.1). Catalysed by S-(hydroxymethyl)glutathione dehydrogenase / alcohol dehydrogenase: CKQ53_15540; alcohol dehydrogenase, propanol-preferring: CKQ53_14550; alcohol dehydrogenase: CKQ53_13445.
- D-Glucose 1-phosphate => alpha-D-Glucose. D-Glucose 1-phosphate + H2O <=> alpha-D-Glucose + Orthophosphate (R00947, EC 3.1.3.10). Catalysed by glucose-1-phosphatase: CKQ53_04895.
- D-Glucose 1-phosphate <=> alpha-D-Glucose 6-phosphate (R00959, EC 5.4.2.2). Catalysed by phosphoglucomutase: CKQ53_10475.
- D-Glucose => alpha-D-Glucose 6-phosphate. Protein N(pi)-phospho-L-histidine + D-Glucose <=> Protein histidine + alpha-D-Glucose 6-phosphate (R02738, EC 2.7.1.199). Catalysed by sugar PTS system EIIA component: CKQ53_08590; glucose PTS system EIICB or EIICBA component: CKQ53_12265; maltose/glucose PTS system EIICB component: CKQ53_12845.
- Salicin => Salicin 6-phosphate. Protein N(pi)-phospho-L-histidine + Salicin <=> Protein histidine + Salicin 6-phosphate (R04394, EC 2.7.1.-). Catalysed by sugar PTS system EIIA component: CKQ53_08590.
- Salicin 6-phosphate => beta-D-Glucose 6-phosphate. Salicin 6-phosphate + H2O <=> Salicyl alcohol + beta-D-Glucose 6-phosphate (R05134, EC 3.2.1.86). Catalysed by 6-phospho-beta-glucosidase: CKQ53_12550, CKQ53_13665.
- Arbutin => Arbutin 6-phosphate. Protein N(pi)-phospho-L-histidine + Arbutin <=> Protein histidine + Arbutin 6-phosphate (R05132, EC 2.7.1.-). Catalysed by sugar PTS system EIIA component: CKQ53_08590.
- Arbutin 6-phosphate => beta-D-Glucose 6-phosphate. Arbutin 6-phosphate + H2O <=> Hydroquinone + beta-D-Glucose 6-phosphate (R05133, EC 3.2.1.86). Catalysed by 6-phospho-beta-glucosidase: CKQ53_12550, CKQ53_13665.

This pathway is Glycolysis / Gluconeogenesis - Lonsdalea britannica.
KEGG pathway lbq00010
Class: Metabolism > Carbohydrate metabolism

Modules complete in this genome
- Glycolysis, core module involving three-carbon compounds (M00002)
- Gluconeogenesis, oxaloacetate => fructose-6P (M00003)
- Glycolysis (Embden-Meyerhof pathway), glucose => pyruvate (M00001)
- Pyruvate oxidation, pyruvate => acetyl-CoA (M00307)
